Alanine, aspartate and glutamate metabolism in Mogibacterium pumilum
Subsystem of 86332.3 (emmamglass/ProbioticsAndWomensHealth), a genome-scale metabolic model of Mogibacterium pumilum. It holds 9 reactions and 15 genes.
The model file names no subsystems; reactions are grouped by the subsystem or pathway that their identifiers have in BiGG, VMH, KEGG or MetaCyc, so a group may be only a fragment of its pathway.
Identifiers like mdv:C5Q96_07515 are KEGG genes, often of other species, which seem to stand in for this genome's matching genes.

1. GLUDC (rxn34786_c), EC 4.1.1.15
   L-Glutamate + H+ -> GABA + CO2  (cytosol)
   Genes: mdv:C5Q96_07515

2. GLUN (rxn30680_c), EC 3.5.1.2, 3.5.1.38, 6.3.5.4
   H2O + L-Glutamine -> NH3 + L-Glutamate  (cytosol)
   Genes: mdv:C5Q96_04545 or haxi:HAALTHF_04080n

3. Glutamate-Ammonia Ligase (rxn19836_c), EC 6.3.1.2
   ATP + NH3 + L-Glutamate -> ADP + Phosphate + L-Glutamine + H+  (cytosol)
   Genes: mdv:C5Q96_08130

4. GOGAT (rxn27889_c), EC 1.4.1.13
   NADP + 2 L-Glutamate <-> NADPH + 2-Oxoglutarate + L-Glutamine + H+  (cytosol)
   Genes: pmo:Pmob_1900 or rev:HUE57_11660 or mdv:C5Q96_03660 or dori:FH5T_11755

5. Glutamate Dehydrogenase 2 (rxn27887_c), EC 1.4.1.3, 1.4.1.4
   H2O + NADP + L-Glutamate <-> NADPH + NH3 + 2-Oxoglutarate + H+  (cytosol)
   Genes: pmo:Pmob_1900 or rev:HUE57_11660 or mdv:C5Q96_03660 or dori:FH5T_11755 or mdv:C5Q96_00465

6. 2-oxoglutarate-glutamate aminotransferase (rxn30355_c), EC 2.6.1.1
   2-Oxoglutarate + L-Aspartate <-> Oxaloacetate + L-Glutamate  (cytosol)
   Genes: mdv:C5Q96_05605 or mdv:C5Q96_04700 or mdv:C5Q96_00035

7. Glucosamine--Fructose-6-Phosphate Aminotransferase (Isomerizing) (rxn32371_c), EC 2.6.1.16
   L-Glutamine + D-fructose-6-phosphate <-> L-Glutamate + D-Glucosamine phosphate  (cytosol)
   Genes: mdv:C5Q96_08560

8. ASNN (rxn30618_c), EC 3.5.1.1, 3.5.1.38
   L-Asparagine + H2O -> NH3 + L-Aspartate  (cytosol)
   Genes: mdv:C5Q96_07120

9. L-Aspartate:ammonia ligase (AMP-forming) (rxn00340_c), EC 6.3.1.1, 6.3.5.4
   ATP + NH3 + L-Aspartate -> PPi + AMP + 2 H+ + L-Asparagine  (cytosol)
   Genes: mdv:C5Q96_02915